# Fructose and mannose metabolism - Pediculus humanus corporis (human body louse)
KEGG pathway phu00051
Organism: Pediculus humanus corporis (human body louse) (Eukaryotes > Animals > Insects > other Insecta)
Genes are placed on KEGG's reference pathway by orthology. The organism may not use every step.
Class: Metabolism > Carbohydrate metabolism

[GDP-Man biosynthesis, Man => GDP-Man (module M01015, complete in this genome)]
(1) D-Mannose => D-Mannose 6-phosphate. ATP + D-Mannose <=> ADP + D-Mannose 6-phosphate (R01326, EC 2.7.1.1). Catalysed by hexokinase: Phum_PHUM419880, Phum_PHUM617490, Phum_PHUM424370.
(2) D-Mannose 6-phosphate <=> D-Mannose 1-phosphate (R01818, EC 5.4.2.8). Catalysed by phosphomannomutase: Phum_PHUM328310.
(3) D-Mannose 1-phosphate => GDP-mannose. GTP + D-Mannose 1-phosphate <=> Diphosphate + GDP-mannose (R00885, EC 2.7.7.13). Catalysed by mannose-1-phosphate guanylyltransferase: Phum_PHUM257710, Phum_PHUM451760.

[GDP-L-Fuc biosynthesis, GDP-Man => GDP-L-Fuc (module M01016, complete in this genome)]
(1) GDP-mannose => GDP-4-dehydro-6-deoxy-D-mannose. GDP-mannose <=> GDP-4-dehydro-6-deoxy-D-mannose + H2O (R00888, EC 4.2.1.47). Catalysed by GDPmannose 4,6-dehydratase: Phum_PHUM474430.
(2) GDP-4-dehydro-6-deoxy-D-mannose => GDP-L-fucose. GDP-L-fucose + NADP+ <=> GDP-4-dehydro-6-deoxy-D-mannose + NADPH + H+ (R05692, EC 1.1.1.271). Catalysed by GDP-L-fucose synthase: Phum_PHUM569750.

[Further reactions]
  D-Fructose 6-phosphate <=> D-Mannose 6-phosphate. D-Mannose 6-phosphate <=> D-Fructose 6-phosphate (R00772, EC 5.3.1.8). Catalysed by mannose-6-phosphate isomerase: Phum_PHUM044270.
  D-Fructose => D-Fructose 6-phosphate. ATP + D-Fructose <=> ADP + D-Fructose 6-phosphate (R00760, EC 2.7.1.1). Catalysed by hexokinase: Phum_PHUM419880, Phum_PHUM617490, Phum_PHUM424370.
  D-Fructose 6-phosphate => D-Fructose 1,6-bisphosphate. ATP + D-Fructose 6-phosphate <=> ADP + D-Fructose 1,6-bisphosphate (R00756, EC 2.7.1.11). Catalysed by 6-phosphofructokinase 1: Phum_PHUM615880.
  D-Fructose 1,6-bisphosphate => D-Fructose 6-phosphate. D-Fructose 1,6-bisphosphate + H2O <=> D-Fructose 6-phosphate + Orthophosphate (R00762, EC 3.1.3.11). Catalysed by fructose-1,6-bisphosphatase I: Phum_PHUM399520.
  D-Fructose 1,6-bisphosphate <=> D-Glyceraldehyde 3-phosphate. D-Fructose 1,6-bisphosphate <=> Glycerone phosphate + D-Glyceraldehyde 3-phosphate (R01068, EC 4.1.2.13). Catalysed by fructose-bisphosphate aldolase, class I: Phum_PHUM609020.
  D-Glyceraldehyde 3-phosphate <=> Glycerone phosphate (R01015, EC 5.3.1.1). Catalysed by triosephosphate isomerase (TIM): Phum_PHUM247280.
  beta-D-Fructose 2,6-bisphosphate => D-Fructose 6-phosphate. beta-D-Fructose 2,6-bisphosphate + H2O <=> D-Fructose 6-phosphate + Orthophosphate (R00763, EC 3.1.3.46). Catalysed by 6-phosphofructo-2-kinase / fructose-2,6-biphosphatase 3: Phum_PHUM189880; 6-phosphofructo-2-kinase / fructose-2,6-biphosphatase 2: Phum_PHUM258260.
  D-Fructose 1-phosphate <=> Glycerone phosphate + D-Glyceraldehyde (R02568, EC 4.1.2.13). Catalysed by fructose-bisphosphate aldolase, class I: Phum_PHUM609020.
  beta-D-Fructose 2,6-bisphosphate => beta-D-Fructose 6-phosphate. beta-D-Fructose 2,6-bisphosphate + H2O <=> beta-D-Fructose 6-phosphate + Orthophosphate (R02731, EC 3.1.3.46). Catalysed by 6-phosphofructo-2-kinase / fructose-2,6-biphosphatase 3: Phum_PHUM189880.
  D-Sorbitol <=> D-Fructose. D-Sorbitol + NAD+ <=> D-Fructose + NADH + H+ (R00875, EC 1.1.1.14). Catalysed by L-iditol 2-dehydrogenase: Phum_PHUM242730.
  D-Sorbitol <=> alpha-D-Glucose. D-Sorbitol + NADP+ <=> alpha-D-Glucose + NADPH + H+ (R01787, EC 1.1.1.21). Catalysed by aldehyde reductase: Phum_PHUM282300, Phum_PHUM335220.
  L-Fuconate => 2-Dehydro-3-deoxy-L-fuconate. L-Fuconate <=> 2-Dehydro-3-deoxy-L-fuconate + H2O (R03688, EC 4.2.1.68). Catalysed by L-fuconate dehydratase: Phum_PHUM063910.

[Modules complete in this genome]
  GDP-L-Fuc biosynthesis, GDP-Man => GDP-L-Fuc (M01016)
  GDP-Man biosynthesis, Man => GDP-Man (M01015)
  GDP-Man biosynthesis, Fru-6P => GDP-Man (M01000)
